Phosphatidylinositol phosphate biosynthesis in Corynebacterium mustelae

Class: Phospholipid metabolism. Proteins placed by automatic annotation (unreviewed entries).

Member. Genes: pgsA1 (CMUST_08805, A0A0G3GZW5)
  1,2-di-(9Z-octadecenoyl)-sn-glycero-3-cytidine-5'-diphosphate + 1D-myo-inositol 3-phosphate = 1,2-di-(9Z-octadecenoyl)-sn-glycero-3-phospho-(1D-myo-inositol-3-phosphate) + CMP + H(+) [RHEA:61216]
  a CDP-1,2-diacyl-sn-glycerol + 1D-myo-inositol 3-phosphate = a 1,2-diacyl-sn-glycero-3-phospho-(1D-myo-inositol-3-phosphate) + CMP + H(+) [RHEA:60504]
